MapMan bin: RNA processing > organelle machinery > pre-mRNA splicing > plastidial RNA splicing > group-II intron splicing > splicing factor (PBF2)
Species: Carpinus fangiana
Database: MapMan bin assignment (PLAZA 5.0)
Identifier: 16.11.4.1.1.12
Parent bin: RNA processing > organelle machinery > pre-mRNA splicing > plastidial RNA splicing > group-II intron splicing

Genes assigned to this bin (1):
- Cfa020750
